Amino sugar and nucleotide sugar metabolism - Hetaerina americana (American ruby spot damselfly)
KEGG pathway hamr00520
Organism: Hetaerina americana (American ruby spot damselfly) (Eukaryotes > Animals > Insects > other Insecta)
Genes are placed on KEGG's reference pathway by orthology. The organism may not use every step.
Class: Metabolism > Glycan biosynthesis and metabolism

## UDP-GlcNAc biosynthesis, eukaryotes, Fru-6P => UDP-GlcNAc (module M00892, complete in this genome)
Step 1: D-Fructose 6-phosphate => D-Glucosamine 6-phosphate. L-Glutamine + D-Fructose 6-phosphate <=> L-Glutamate + D-Glucosamine 6-phosphate (R00768, EC 2.6.1.16). Catalysed by glutamine---fructose-6-phosphate transaminase (isomerizing): 139689300.
Step 2: D-Glucosamine 6-phosphate => N-Acetyl-D-glucosamine 6-phosphate. Acetyl-CoA + D-Glucosamine 6-phosphate <=> CoA + N-Acetyl-D-glucosamine 6-phosphate (R02058, EC 2.3.1.4). Catalysed by glucosamine-phosphate N-acetyltransferase: Gnpnat (139698636).
Step 3: N-Acetyl-D-glucosamine 6-phosphate <=> N-Acetyl-alpha-D-glucosamine 1-phosphate (R08193, EC 5.4.2.3). Catalysed by phosphoacetylglucosamine mutase: nst (139687535).
Step 4: N-Acetyl-alpha-D-glucosamine 1-phosphate => UDP-N-acetyl-alpha-D-glucosamine. UTP + N-Acetyl-alpha-D-glucosamine 1-phosphate <=> Diphosphate + UDP-N-acetyl-alpha-D-glucosamine (R00416, EC 2.7.7.23). Catalysed by UDP-N-acetylglucosamine/UDP-N-acetylgalactosamine diphosphorylase: mmy (139686150), 139698133.

## UDP-Glc biosynthesis, Glc => UDP-Glc (module M00549, complete in this genome)
Step 1: alpha-D-Glucose => alpha-D-Glucose 6-phosphate. ATP + alpha-D-Glucose <=> ADP + alpha-D-Glucose 6-phosphate (R01786, EC 2.7.1.1). Catalysed by hexokinase: 139686788, Hex-A (139694411).
Step 2: alpha-D-Glucose 6-phosphate <=> D-Glucose 1-phosphate. D-Glucose 1-phosphate <=> alpha-D-Glucose 6-phosphate (R00959, EC 5.4.2.2). Catalysed by phosphoglucomutase: Pgm1 (139694966); phosphoglucomutase / phosphopentomutase: Pgm2a (139700169).
Step 3: D-Glucose 1-phosphate <=> UDP-glucose. UTP + D-Glucose 1-phosphate <=> Diphosphate + UDP-glucose (R00289, EC 2.7.7.9). Catalysed by UTP--glucose-1-phosphate uridylyltransferase: UGP (139690620).

## GDP-Man biosynthesis, Man => GDP-Man (module M01015, complete in this genome)
Step 1: D-Mannose => D-Mannose 6-phosphate. ATP + D-Mannose <=> ADP + D-Mannose 6-phosphate (R01326, EC 2.7.1.1). Catalysed by hexokinase: 139686788, Hex-A.
Step 2: D-Mannose 6-phosphate <=> D-Mannose 1-phosphate (R01818, EC 5.4.2.8). Catalysed by phosphomannomutase: Pmm2 (139690669).
Step 3: D-Mannose 1-phosphate <=> GDP-mannose. GTP + D-Mannose 1-phosphate <=> Diphosphate + GDP-mannose (R00885, EC 2.7.7.13). Catalysed by mannose-1-phosphate guanylyltransferase: Gmppa (139693510), Gmppb (139697382).

## UDP-Gal biosynthesis, Gal => UDP-Gal (module M00554, complete in this genome)
Step 1: alpha-D-Galactose => alpha-D-Galactose 1-phosphate. ATP + alpha-D-Galactose <=> ADP + alpha-D-Galactose 1-phosphate (R01092, EC 2.7.1.6). Catalysed by galactokinase: 139697301.
Step 2: alpha-D-Galactose 1-phosphate <=> UDP-alpha-D-galactose. UDP-glucose + alpha-D-Galactose 1-phosphate <=> D-Glucose 1-phosphate + UDP-alpha-D-galactose (R00955, EC 2.7.7.12). Catalysed by UDPglucose--hexose-1-phosphate uridylyltransferase: Galt (139687234).

## UDP-Xyl/L-Ara biosynthesis, UDP-Glc => UDP-Xyl => UDP-L-Ala (module M00997, partly present)
Step 1: UDP-glucose => UDP-glucuronate. UDP-glucose + H2O + 2 NAD+ <=> UDP-glucuronate + 2 NADH + 2 H+ (R00286, EC 1.1.1.22). Catalysed by UDPglucose 6-dehydrogenase: 139690149, 139690409.
Step 2: UDP-glucuronate => UDP-D-xylose. UDP-glucuronate <=> UDP-D-xylose + CO2 (R01384, EC 4.1.1.35). Catalysed by UDP-glucuronate decarboxylase: Uxs (139700879).
Step 3: UDP-D-xylose <=> UDP-L-arabinose. Reaction R01473. No gene is listed for this step.

## Further reactions
N-Acetyl-alpha-D-galactosamine 1-phosphate <=> UDP-N-acetyl-D-galactosamine. UTP + N-Acetyl-alpha-D-galactosamine 1-phosphate <=> Diphosphate + UDP-N-acetyl-D-galactosamine (R10183, EC 2.7.7.83). Catalysed by UDP-N-acetylglucosamine/UDP-N-acetylgalactosamine diphosphorylase: mmy, 139698133.
N-Acetyl-D-glucosamine => N-Acetyl-D-glucosamine 6-phosphate. ATP + N-Acetyl-D-glucosamine <=> ADP + N-Acetyl-D-glucosamine 6-phosphate (R01201, EC 2.7.1.59). Catalysed by N-acetylglucosamine kinase: Nagk (139687985).
D-Fructose 6-phosphate <=> D-Mannose 6-phosphate. D-Mannose 6-phosphate <=> D-Fructose 6-phosphate (R00772, EC 5.3.1.8). Catalysed by mannose-6-phosphate isomerase: Mpi (139688051).
UDP-glucose <=> UDP-alpha-D-galactose (R00291, EC 5.1.3.2). Catalysed by UDP-glucose 4-epimerase: 139691331, Gale (139694043).
D-Glucosamine 6-phosphate => D-Fructose 6-phosphate. D-Glucosamine 6-phosphate + H2O <=> D-Fructose 6-phosphate + Ammonia (R00765, EC 3.5.99.6). Catalysed by glucosamine-6-phosphate deaminase: Oscillin (139697578).
UDP-N-acetyl-alpha-D-glucosamine => Chitin. UDP-N-acetyl-alpha-D-glucosamine + Chitin <=> UDP + Chitin (R02335, EC 2.4.1.16). Catalysed by chitin synthase: 139692823, 139692824, kkv (139692859).
Chitin => N-Acetyl-D-glucosamine. Chitin + H2O <=> N-Acetyl-D-glucosamine + Chitin (R01206, EC 3.2.1.14). Catalysed by chitinase: 139686321, Cht7 (139688628), 139689530, 139689843, 139689858, Cht10 (139692156), 139692195, 139692287, 139693391, 139696403, 139696601, Cht6 (139696712), 139697491.
N-Acetyl-D-glucosamine 6-phosphate => D-Glucosamine 6-phosphate. N-Acetyl-D-glucosamine 6-phosphate + H2O <=> D-Glucosamine 6-phosphate + Acetate (R02059, EC 3.5.1.25). Catalysed by N-acetylglucosamine-6-phosphate deacetylase: 139697801.
D-Glucosamine => D-Glucosamine 6-phosphate. ATP + D-Glucosamine <=> ADP + D-Glucosamine 6-phosphate (R01961, EC 2.7.1.1). Catalysed by hexokinase: 139686788, Hex-A.
Chitin => Chitobiose. Chitin + H2O <=> Chitobiose + Chitin (R02334, EC 3.2.1.14). Catalysed by chitinase: 139686321, Cht7, 139689530, 139689843, 139689858, Cht10, 139692195, 139692287, 139693391, 139696403, 139696601, Cht6, 139697491.
Chitobiose => N-Acetyl-D-glucosamine. Chitobiose + H2O <=> 2 N-Acetyl-D-glucosamine (R00022, EC 3.2.1.52). Catalysed by hexosaminidase: 139692561, 139696308, Hexo1 (139696730).
alpha-D-Glucose 6-phosphate <=> beta-D-Fructose 6-phosphate (R02740, EC 5.3.1.9). Catalysed by glucose-6-phosphate isomerase: Pgi (139693450).
alpha-D-Glucose 6-phosphate <=> D-Fructose 6-phosphate (R13199, EC 5.3.1.9). Catalysed by glucose-6-phosphate isomerase: Pgi.
D-Fructose => D-Fructose 6-phosphate. ATP + D-Fructose <=> ADP + D-Fructose 6-phosphate (R00760, EC 2.7.1.1). Catalysed by hexokinase: 139686788, Hex-A.
N-Acetyl-D-galactosamine => N-Acetyl-alpha-D-galactosamine 1-phosphate. N-Acetyl-D-galactosamine + ATP <=> N-Acetyl-alpha-D-galactosamine 1-phosphate + ADP (R08967, EC 2.7.1.157). Catalysed by N-acetylgalactosamine kinase: Galk (139692058).

## Modules complete in this genome
UDP-Glc biosynthesis, Glc => UDP-Glc (M00549)
UDP-Gal biosynthesis, Gal => UDP-Gal (M00554)
UDP-GlcNAc biosynthesis, eukaryotes, Fru-6P => UDP-GlcNAc (M00892)
UDP-GlcNAc biosynthesis, GlcNAc => UDP-GlcNAc (M01003)
GDP-Man biosynthesis, Man => GDP-Man (M01015)
GDP-Man biosynthesis, Fru-6P => GDP-Man (M01000)
